Path2Models BMID000000140508: Sphingolipid metabolism
Organism: Methylobacterium extorquens (strain ATCC 14718 / DSM 1338 / AM1)
2 reactions and 2 genes.
The model assigns no subsystems; reactions are grouped by the KEGG pathway of their KEGG reaction, so a group may be only a fragment of its pathway. Arrows are two-way because the pipeline did not curate directions.

- H(+) + UDP + beta-D-glucosyl-(1<->1)-ceramide <-> N-acylsphingosine + UDP-D-glucose(2-) in the intracellular. UDP-glucose:N-acylsphingosine D-glucosyltransferase (EC 2.4.1.80), encoded by Mex_1p0541 or Mex_1p3685.
- H2O + beta-D-glucosyl-(1<->1)-ceramide <-> N-acylsphingosine + D-glucopyranose in the intracellular. D-Glucosyl-N-acylsphingosine glucohydrolase (EC 3.2.1.45, 3.2.1.62), encoded by Mex_1p0541 or Mex_1p3685.

Genes: Mex_1p0541, Mex_1p3685